Coenzyme A biosynthesis in Celerinatantimonas diazotrophica

Class: Cofactor biosynthesis. Proteins placed by automatic annotation (unreviewed entries).

Sub-pathway: CoA from (R)-pantothenate
Step 1 of 5: pantothenate kinase (EC 2.7.1.33). Genes: coaA (EV690_1343, A0A4R1K128)
  (R)-pantothenate + ATP = (R)-4'-phosphopantothenate + ADP + H(+) [RHEA:16373]
Step 3 of 5: phosphopantothenoylcysteine decarboxylase (EC 4.1.1.36); phosphopantothenate--cysteine ligase (CTP) (EC 6.3.2.5). Genes: coaBC (EV690_3656, A0A4R1J7C6)
  N-[(R)-4-phosphopantothenoyl]-L-cysteine + H(+) = (R)-4'-phosphopantetheine + CO2 [RHEA:16793]
  (R)-4'-phosphopantothenate + L-cysteine + CTP = N-[(R)-4-phosphopantothenoyl]-L-cysteine + CMP + diphosphate + H(+) [RHEA:19397]
Step 4 of 5: pantetheine-phosphate adenylyltransferase (EC 2.7.7.3). Genes: coaD (EV690_3650, A0A4R1J7U2)
  (R)-4'-phosphopantetheine + ATP + H(+) = 3'-dephospho-CoA + diphosphate [RHEA:19801]
Step 5 of 5: dephospho-CoA kinase (EC 2.7.1.24). Genes: coaE (EV690_1680, A0A4R1K1U1)
  3'-dephospho-CoA + ATP = ADP + CoA + H(+) [RHEA:18245]
